Target: Mtnr1b
Organism: Rattus norvegicus (translated from human by orthology)
Identifier: P49287
Protein name: Melatonin receptor type 1B

Regulation collected from pathway and interaction resources:
1. Flna acts on Mtnr1b [Cellinker, HPRD, Lit-BM-17, SPIKE; PMID 17215244, 26514267, 17145710]
2. Gnai2 (Guanine nucleotide-binding protein G(i) subunit alpha-2) acts on Mtnr1b [CellTalkDB, Cellinker, Fantom5, HPRD, Ramilowski2015, SPIKE, connectomeDB2020, iTALK; PMID 17215244, 17145710]
3. Aanat (Serotonin N-acetyltransferase) activates Mtnr1b [CellTalkDB, Fantom5, HPMR, Ramilowski2015, Wang, connectomeDB2020, iTALK; PMID 12943195]
4. Signalling regulators without a cited paper, each activates Mtnr1b: Asmt [HPMR, Wang]
5. Binding partners, no direction known: Canx [HPRD, SPIKE; PMID 17215244, 17145710]; Copa [HPRD, SPIKE; PMID 17215244, 17145710]; Gnb4 [HINT, HPRD, SPIKE; PMID 17215244, 26514267, 17145710]; Hspa5 [HINT, HPRD, SPIKE; PMID 17215244, 26514267, 17145710]; Itm2c [HPRD, SPIKE; PMID 17215244, 17145710]; Mtnr1a [HINT, HPRD; PMID 15266022, 20859254]; Pdia6 [HPRD, SPIKE; PMID 17215244, 17145710]; Pi4ka [HPRD, SPIKE; PMID 17215244, 17145710]; Ppm1g [HINT, HPRD, SPIKE; PMID 17215244, 26514267, 17145710]; Vps35 [HINT, HPRD, SPIKE; PMID 17215244, 26514267, 17145710]; Ywhaq [HINT, HPRD, SPIKE; PMID 17215244, 26514267, 17145710]